Carbohydrate-active enzymes of one genome, by CAZy family (locus or protein name [GenBank protein]).
Glycoside Hydrolases (GH) in 21 proteins; GlycosylTransferases (GT) in 21 proteins; Carbohydrate Esterases (CE) in 2 proteins; Carbohydrate-Binding Modules (CBM) in 5 proteins

GH3
  lpt_05880 [AMQ29452.1]
  lpt_04810 [AMQ27336.1]
GH5
  lpt_09330 [AMQ28176.1]
GH13
  lpt_08100 [AMQ27959.1]
  lpt_08110 [AMQ27961.1]
  lpt_13165 [AMQ28863.1]
GH15
  lpt_02555 [AMQ26925.1]
GH18
  lpt_11140 [AMQ28492.1]
  lpt_05435 [AMQ27455.1]
GH23
  lpt_03740 [AMQ29427.1]
GH23+CBM50+CBM50
  lpt_05465 [AMQ27461.1]
GH23+CBM50+CBM50+CBM50
  lpt_06175 [AMQ27592.1]
GH33
  lpt_01130 [AMQ29391.1]
GH37
  lpt_09110 [AMQ28137.1]
GH73
  lpt_06050 (FlgJ) [AMQ27568.1]
GH102
  lpt_09790 [AMQ28256.1]
  lpt_13250 [AMQ28880.1]
GH103
  lpt_15540 [AMQ29301.1]
  lpt_09070 [AMQ28133.1]
GHnc
  lpt_06710 [AMQ27698.1]
  lpt_07210 [AMQ27794.1]
GT2
  lpt_04485 [AMQ27274.1]
  lpt_12875 [AMQ28812.1]
  lpt_04300 [AMQ27239.1]
  lpt_04295 [AMQ27238.1]
  lpt_06690 [AMQ27694.1]
GT4
  lpt_15405 [AMQ29276.1]
  lpt_07885 [AMQ27919.1]
GT9
  lpt_14390 [AMQ29089.1]
GT19
  lpt_15680 [AMQ29326.1]
  lpt_06515 [AMQ27659.1]
GT28
  lpt_04430 [AMQ27264.1]
GT30
  lpt_11790 [AMQ28612.1]
GT32
  lpt_09705 [AMQ28242.1]
GT51
  lpt_05015 [AMQ27375.1]
  lpt_08060 [AMQ27952.1]
GT88
  lpt_15205 [AMQ29237.1]
  lpt_07105 [AMQ27774.1]
  lpt_06500 [AMQ27656.1]
GT119
  lpt_13965 [AMQ29010.1]
  lpt_06530 [AMQ27662.1]
GT121
  lpt_04490 [AMQ29440.1]
CE4
  lpt_07910 [AMQ27923.1]
CE11
  lpt_13930 [AMQ29003.1]
CBM50
  lpt_14410 [AMQ29534.1]
  lpt_13870 [AMQ28991.1]
  lpt_06125 [AMQ27582.1]

Together, these records describe Legionella pneumophila subsp. pneumophila Toronto-2005.